A KEGG organism pathway
Organism: Flaviramulus sp. BrNp1-15 (Prokaryotes > Bacteria > Bacteroidota > Flaviramulus)
Genes are placed on KEGG's reference pathway by orthology. The organism may not use every step.

## Interactions and regulation (reference wiring, genes placed by orthology)
  Key: -> activation, -| inhibition, => induced expression, =| repressed expression, --- binding, -+- dissociation, ..> indirect effect, -/- lost interaction, ... state change.
  MBM09_10825 [nagZ] -| MBM09_03770 [blaI]/MBM09_12730 [blaI] (indirect effect)
  MBM09_03770 [blaI]/MBM09_12730 [blaI] =| MBM09_07345 [penP]
  MBM09_07345 [penP] -| beta-Lactam antibiotics
  beta-Lactam antibiotics -| MBM09_02215 [mrcA]; mrdA; MBM09_05215 [ftsI]; MBM09_00095 [tolC]/MBM09_14965 [tolC]/MBM09_15020 [tolC]
  beta-Lactam antibiotics -> MBM09_12735 [blaR1]/MBM09_03765 [blaR1]
  MBM09_12735 [blaR1]/MBM09_03765 [blaR1] -| MBM09_03770 [blaI]/MBM09_12730 [blaI]

## Genes
  MBM09_10825: serine hydrolase [K01207; EC 3.2.1.52]
  MBM09_12735: hypothetical protein [K02172]
  MBM09_03765: M56 family metallopeptidase [K02172]
  MBM09_03770: BlaI/MecI/CopY family transcriptional regulator [K02171]
  MBM09_12730: BlaI/MecI/CopY family transcriptional regulator [K02171]
  MBM09_07345: class A beta-lactamase-related serine hydrolase [K17836; EC 3.5.2.6]
  MBM09_00095: TolC family protein [K12340]
  MBM09_14965: TolC family protein [K12340]
  MBM09_15020: TolC family protein [K12340]
  MBM09_02215: transglycosylase domain-containing protein [K05366; EC 2.4.99.28, 3.4.16.4]
  mrdA (MBM09_15190): penicillin-binding protein 2 [K05515; EC 3.4.16.4]
  MBM09_05215: transpeptidase family protein [K03587; EC 3.4.16.4]

Name of this pathway: beta-Lactam resistance - Flaviramulus sp. BrNp1-15
KEGG pathway sabu01501
Class: Human Diseases > Drug resistance: antimicrobial

## Modules complete in this genome
  beta-Lactam resistance, Bla system (M00627)
